Protein biosynthesis > organelle machinery > mitochondrial ribosome > large ribosomal subunit proteome > component mtRPL14
Zea mays, MapMan bin assignment (PLAZA 5.0)

Identifier: 17.7.1.1.13
Parent bin: Protein biosynthesis > organelle machinery > mitochondrial ribosome > large ribosomal subunit proteome

Genes assigned to this bin (4):
- HLP_3
- LOC100282366 (Ribosomal protein L14p/L23e superfamily protein)
- LOC111591362 (Ribosomal protein L14p/L23e pseudogene)
- Zm00001eb276960
